DTTP biosynthesis in Borrelia duttonii Ly

Class: Pyrimidine metabolism. Proteins placed by automatic annotation (unreviewed entries).

Member: thymidylate synthase (FAD) (EC 2.1.1.148). Genes: thyl (BDU_16004, B5RN48), thyX (BDU_1078, B5RND7)
  dUMP + (6R)-5,10-methylene-5,6,7,8-tetrahydrofolate + NADPH + H(+) = dTMP + (6S)-5,6,7,8-tetrahydrofolate + NADP(+) [RHEA:29043]
